Cell cycle organisation > mitosis and meiosis > meiotic recombination > DNA strand exchange > DMC1-recruitment protein (BRCA2)
Lolium perenne, MapMan bin assignment (PLAZA 5.0)

Identifier: 13.3.5.4.2
Parent bin: Cell cycle organisation > mitosis and meiosis > meiotic recombination > DNA strand exchange

Genes assigned to this bin (1):
- V3.Lp_chr3_0G2286
